Selenocompound metabolism in Geobacillus kaustophilus (strain HTA426)
Subsystem of Path2Models BMID000000140432, a genome-scale metabolic model of Geobacillus kaustophilus (strain HTA426). It holds 11 reactions and 14 genes.
The model assigns no subsystems; reactions are grouped by the KEGG pathway of their KEGG reaction, so a group may be only a fragment of its pathway. Arrows are two-way because the pipeline did not curate directions.

- 2 H(+) + 3 H2O + 3 NADP(+) + hydrogen selenide <-> 5 H(+) + selenous acid + 3 NADPH in the intracellular. Hydrogen selenide:NADP+ oxidoreductase (EC 1.8.1.2, 1.8.1.9), encoded by GK2234 or GK2954 or GK3068.
- H(+) + selenous acid + 4 glutathione <-> glutathione disulfide(2-) + 3 H2O + selenodiglutathione(2-) in the intracellular. R09367, no gene assigned.
- H(+) + L-alanine zwitterion + an oxidized electron acceptor + hydrogen selenide <-> AH2 + L-selenocysteine zwitterion in the intracellular. L-selenocysteine selenide-lyase (L-alanine-forming) (EC 4.4.1.16), encoded by GK2993.
- H(+) + O-phosphonato-L-homoserine(2-) + L-selenocysteine zwitterion <-> H(+) + L-selenocystathionine + phosphate in the intracellular. O-phosphorylhomoserine:selenocysteine Se-(3-amino-3-carboxypropyl)transferase (EC 2.5.1.-, 2.5.1.48), encoded by GK0866.
- H(+) + L-selenocystathionine + succinate(2-) <-> L-selenocysteine zwitterion + O-succinyl-L-homoserinate(1-) in the intracellular. O4-succinyl-L-homoserine:L-selenocysteine Se-(3-amino-3-carboxypropyl)transferase (EC 2.5.1.48), encoded by GK0866.
- 2 H(+) + NH4(+) + pyruvate + selenohomocysteine <-> 2 H(+) + L-selenocystathionine + H2O in the intracellular. Selenocystathionine L-homocysteine-lyase (deaminating) (EC 4.4.1.8), encoded by GK0867 or GK2540 or GK2931 or MetaCyc_GJO7_941_MONOMER or MetaCyc_GJO7_2635_MONOMER.
- 2 H(+) + selenic acid + ATP <-> 2 H(+) + diphosphate(3-) + adenosine 5'-phosphoselenate in the intracellular. ATP:selenate adenylyltransferase (EC 2.7.7.4), encoded by GK0415 or MetaCyc_GJO7_466_MONOMER.
- diphosphate(3-) + AMP + Sem-tRNA(Met) <-> L-selenomethionine + ATP + tRNA(Met) in the intracellular. Selenomethionine:tRNAMet ligase (AMP-forming) (EC 6.1.1.10), encoded by GK0031.
- 5 H(+) + L-selenomethionine + tetrahydropteroyltri-L-glutamate(4-) <-> 5 H(+) + selenohomocysteine + 5-methyltetrahydropteroyltri-L-glutamate(4-) in the intracellular. 5-methyltetrahydropteroyltri-L-glutamate:L-selenohomocysteine Se-methyltransferase (EC 2.1.1.13, 2.1.1.14), encoded by GK0716.
- H2O + Se-methyl-L-selenocysteine zwitterion <-> NH4(+) + pyruvate + methylselenol in the intracellular. Se-methyl-L-selenocysteine methaneselenol-lyase (deaminating; pyruvate-forming) (EC 4.4.1.16), encoded by GK2993.
- 2 H2O + 2 NADP(+) + methylselenol <-> 2 H(+) + Methylselenic acid + 2 NADPH in the intracellular. methaneselenol:NADP+ oxidoreductase (EC 1.8.1.9), encoded by GK2234 or GK2954 or GK3068.